Organism: Caldibacillus thermoamylovorans. Proteins placed by automatic annotation (unreviewed entries).

Sub-pathway: chorismate from D-erythrose 4-phosphate and phosphoenolpyruvate
Step 2 of 7: 3-dehydroquinate synthase (EC 4.2.3.4). Genes: aroB (BT1A1_1855, A0A090J1E9)
  7-phospho-2-dehydro-3-deoxy-D-arabino-heptonate = 3-dehydroquinate + phosphate [RHEA:21968]
Step 3 of 7: 3-dehydroquinate dehydratase (EC 4.2.1.10). Genes: aroC1 (BT1A1_1846, A0A090IVE0)
  3-dehydroquinate = 3-dehydroshikimate + H2O [RHEA:21096]
Step 4 of 7: shikimate dehydrogenase (NADP(+)) (EC 1.1.1.25). Genes: aroE (BT1A1_1851, A0A090IUC4)
  shikimate + NADP(+) = 3-dehydroshikimate + NADPH + H(+) [RHEA:17737]
Step 5 of 7: shikimate kinase (EC 2.7.1.71). Genes: aroK (BT1A1_1850, A0A090J1E3)
  shikimate + ATP = 3-phosphoshikimate + ADP + H(+) [RHEA:13121]
Step 6 of 7: 3-phosphoshikimate 1-carboxyvinyltransferase (EC 2.5.1.19). Genes: aroA3 (BT1A1_1854, A0A090KSJ2)
  3-phosphoshikimate + phosphoenolpyruvate = 5-O-(1-carboxyvinyl)-3-phosphoshikimate + phosphate [RHEA:21256]
Step 7 of 7: chorismate synthase (EC 4.2.3.5). Genes: aroC3 (BT1A1_1853, A0A090IZ12)
  5-O-(1-carboxyvinyl)-3-phosphoshikimate = chorismate + phosphate [RHEA:21020]

Pathway: chorismate biosynthesis (metabolic intermediate biosynthesis) in Caldibacillus thermoamylovorans.
